Purine metabolism in Mycolicibacterium canariasense
Subsystem of 228230.4 (emmamglass/ProbioticsAndWomensHealth), a genome-scale metabolic model of Mycolicibacterium canariasense. It holds 90 reactions and 186 genes.
The model file names no subsystems; reactions are grouped by the subsystem or pathway that their identifiers have in BiGG, VMH, KEGG or MetaCyc, so a group may be only a fragment of its pathway.
Identifiers like mana:MAMMFC1_02834 are KEGG genes, often of other species, which seem to stand in for this genome's matching genes.

1. 3.6.4.9-RXN, EC 3.6.1.15, 3.6.1.3, 3.6.1.5
   ATP + H2O => ADP + Phosphate + H+  (cytosol)
   Genes: mana:MAMMFC1_02834 or adn:Alide_2750 or rpi:Rpic_3543 or gps:C427_1952 or mdr:MDOR_37420 or mjl:Mjls_5698 or rhc:RGUI_0570 or myn:MyAD_20120 or cmq:B840_02390 or aaxa:NCTC10138_00241 or mgi:Mflv_0912 or rub:GBA63_18945 or nga:Ngar_c22130 or erd:G7062_04590 or tbh:Tbon_13210 or met:M446_0177 or saf:SULAZ_1426 or coh:EAV92_14570 or bana:BARAN1_1257 or rmr:Rmar_2454 or dex:HWD60_18260 or tmo:TMO_2238

2. Sulfate Adenylyltransferase, EC 2.7.7.4
   APS + PPi => Sulfate + ATP  (cytosol)
   Genes: rpb:RPB_1042 or rpc:RPC_4017 or rpe:RPE_1761 or dvn:HQ394_03370 or nde:NIDE0411 or cdq:BOQ54_18705 or myn:MyAD_19995 or maqu:Maq22A_c18930 or csan:E3227_05130 or myn:MyAD_19990

3. Adenylylsulfate Kinase, EC 2.7.1.25
   ATP + APS <=> 3-phosphoadenylylsulfate + ADP + H+  (cytosol)
   Genes: rpb:RPB_1042 or rpc:RPC_4017 or rpe:RPE_1761 or dvn:HQ394_03370 or nde:NIDE0411 or cdq:BOQ54_18705 or now:GBF35_34415 or myn:MyAD_19990

4. Adp-Ribose Pyrophosphatase, EC 3.6.1.-, 3.6.1.13, 3.6.1.21
   ADPribose + H2O => ribose-5-phosphate + AMP + 2 H+  (cytosol)
   Genes: afs:AFR_06565 or mta:Moth_1504 or mbn:Mboo_0268 or sals:SLNWT_0596

5. Allantoinase, EC 3.5.2.5
   (S)-(+)-allantoin + H2O => Allantoate + H+  (cytosol)
   Genes: ahg:AHOG_17635 or apra:G3A50_21130 or mauu:NCTC10437_02114 or mgro:FZ046_15460 or phz:CHX26_06100

6. Allantoate Amidinohydrolase, EC 3.5.3.4
   H2O + Allantoate <=> Ureidoglycolate + Urea  (cytosol)
   Genes: mgro:FZ046_15465 or mauu:NCTC10437_05139

7. Ureidoglycolase, EC 4.3.2.3
   Ureidoglycolate <=> Glyoxalate + Urea  (cytosol)
   Genes: pzh:CX676_14265

8. Adenylate Cyclase, Nucleus, EC 4.6.1.1
   ATP => cAMP + PPi + H+  (cytosol)
   Genes: emx:FKV68_21460 or hoh:Hoch_1901 or rga:RGR602_CH00817 or mmic:RN08_1798 or mter:4434518_01034 or arp:NIES39_E02730 or mjl:Mjls_1262 or mkm:Mkms_5737 or ter:Tery_3412 or cyn:Cyan7425_0856 or lfs:HFV01_24045 or mdx:BTO20_03840 or ske:Sked_15360 or rbu:PG1C_08575 or msa:Mycsm_03915 or sok:D0B54_19505 or myn:MyAD_17205 or msb:LJ00_18780 or lej:ETW24_18910 or fri:FraEuI1c_6737 or oxy:HCG48_15465 or mym:A176_002353 or bof:FQV39_14950 or myn:MyAD_20125 or mli:MULP_04666 or ccx:COCOR_04748 or lep:Lepto7376_3062 or rhl:LPU83_pLPU83d0820 or pbf:CFX0092_A3406 or fre:Franean1_6440 or mdx:BTO20_32415 or rut:FIU92_14725 or tom:BWR18_03095 or mmes:MMSR116_21660 or oac:Oscil6304_5106 or myv:G155_29685 or msl:Msil_1887 or rlg:Rleg_1960 or myn:MyAD_19735 or nog:GKE62_09715 or aba:Acid345_2395

9. Adenosine 3',5'-Phosphate 5'-Nucleotidohydrolase, Nucleus, EC 3.1.4.17, 3.1.4.53
   H2O + cAMP => AMP + H+  (cytosol)
   Genes: rfs:C1I64_15250 or vpd:VAPA_1c20760 or fsy:FsymDg_3445

10. Guanylate Cyclase, Nucleus, EC 4.6.1.1, 4.6.1.2
   GTP => cGMP + PPi + H+  (cytosol)
   Genes: emx:FKV68_21460 or hoh:Hoch_1901 or rga:RGR602_CH00817 or mmic:RN08_1798 or mter:4434518_01034 or arp:NIES39_E02730 or mjl:Mjls_1262 or mkm:Mkms_5737 or ter:Tery_3412 or cyn:Cyan7425_0856 or lfs:HFV01_24045 or mdx:BTO20_03840 or ske:Sked_15360 or rbu:PG1C_08575 or msa:Mycsm_03915 or sok:D0B54_19505 or myn:MyAD_17205 or msb:LJ00_18780 or lej:ETW24_18910 or fri:FraEuI1c_6737 or oxy:HCG48_15465 or mym:A176_002353 or bof:FQV39_14950 or myn:MyAD_20125 or mli:MULP_04666 or ccx:COCOR_04748 or lep:Lepto7376_3062 or rhl:LPU83_pLPU83d0820 or pbf:CFX0092_A3406 or fre:Franean1_6440 or mdx:BTO20_32415 or rut:FIU92_14725 or tom:BWR18_03095 or mmes:MMSR116_21660 or oac:Oscil6304_5106 or myv:G155_29685 or msl:Msil_1887 or rlg:Rleg_1960 or myn:MyAD_19735 or nog:GKE62_09715 or aba:Acid345_2395

11. Phosphoribosylaminoimidazole-Succinocarboxamide Synthetase, EC 6.3.2.6
   5'-Phosphoribosyl-4-carboxy-5-aminoimidazole + ATP + L-Aspartate => SAICAR + ADP + Phosphate + 2 H+  (cytosol)
   Genes: myn:MyAD_23290 or pra:PALO_01055

12. 6-N-(1,2-Dicarboxyethyl)Amp Amp-Lyase, EC 4.3.2.2
   SAICAR <=> Fumarate + AICAR  (cytosol)
   Genes: myv:G155_05215

13. 6-N-(1,2-dicarboxyethyl)AMP AMP-lyase, EC 4.3.2.2
   Adenylosuccinate <=> AMP + Fumarate  (cytosol)
   Genes: myv:G155_05215

14. 10-Formyltetrahydrofolate:5'-phosphoribosyl-5-amino-4-, EC 2.1.2.3
   10-Formyltetrahydrofolate + AICAR <=> FAICAR + Tetrahydrofolate  (cytosol)
   Genes: msa:Mycsm_05278

15. Phosphoribosylglycinamide Formyltransferase, EC 2.1.2.2
   10-Formyltetrahydrofolate + GAR <=> H+ + Tetrahydrofolate + N-Formyl-GAR  (cytosol)
   Genes: msa:Mycsm_00408 or mgi:Mflv_2039 or ado:A6F68_01775 or myn:MyAD_22045

16. Phosphoribosylformylglycinamidine Synthase, EC 6.3.5.3
   H2O + ATP + L-Glutamine + N-Formyl-GAR => 5'-Phosphoribosylformylglycinamidine + ADP + Phosphate + L-Glutamate + H+  (cytosol)
   Genes: phar:NCTC13077_01589 or hco:LOKO_01542 or taci:TDSAC_1210

17. Phosphoribosylformylglycinamidine Cyclo-Ligase, EC 6.3.3.1
   ATP + 5'-Phosphoribosylformylglycinamidine <=> AIR + ADP + Phosphate + H+  (cytosol)
   Genes: myn:MyAD_23180

18. 5-Amino-1-(5-Phospho-D-Ribosyl)Imidazole:Carbon-Dioxide Ligase (Adp-Forming), EC 6.3.4.18
   ATP + H2CO3 + AIR => 5-phosphoribosyl-5-carboxyaminoimidazole + ADP + Phosphate + 2 H+  (cytosol)
   Genes: myn:MyAD_08220

19. IMP 1,2-hydrolase (decyclizing), EC 2.1.2.3, 3.5.4.10
   FAICAR => H2O + IMP  (cytosol)
   Genes: msa:Mycsm_05278

20. IMP dehydrogenase, EC 1.1.1.205
   IMP + H2O + NAD <=> XMP + NADH + H+  (cytosol)
   Genes: pfu:PF0285 or mdx:BTO20_27435 or mdx:BTO20_15530 or myn:MyAD_07370

21. Xanthosine 5'-Phosphate Phosphohydrolase, EC 3.1.3.5
   H2O + XMP => Xanthosine + Phosphate  (cytosol)
   Genes: aja:AJAP_41355 or fpla:A4U99_16375 or avi:Avi_3711 or bde:BDP_1739 or bana:BARAN1_0251

22. RXN0-363, EC 3.2.2.1, 3.2.2.8
   H2O + Xanthosine <=> D-Ribose + XAN  (cytosol)
   Genes: mgro:FZ046_12020

23. Xanthine Dehydrogenase, EC 1.1.1.204, 1.17.1.4
   XAN + H2O + NAD <=> Urate + NADH + H+  (cytosol)
   Genes: mmi:MMAR_0082 or pey:EE896_19195 or sdv:BN159_1657 or myn:MyAD_10130 or agt:EYD00_23865 or mmi:MMAR_0080 or sdv:BN159_1656 or moc:BB934_32590 or rta:Rta_04760 or mgro:FZ046_20480 or mll:B1R94_23335 or bsu:BSU32510 or gav:C5O27_18905 or mll:B1R94_23345 or mmi:MMAR_0081 or mll:B1R94_23340 or mauu:NCTC10437_01916

24. Urate,Nadh:Oxygen Oxidoreductase (5-Hydroxyisourate Forming), EC 1.14.13.113
   NADH + O2 + H+ + Urate => H2O + NAD + 5-Hydroxyisourate  (cytosol)
   Genes: kgy:EHF36_08190 or gmr:GmarT_00540

25. Hydroxyisourate Hydrolase, EC 3.5.2.17
   5-Hydroxyisourate + H2O <=> H+ + 5-Hydroxy-2-oxo-4-ureido-2,5-dihydro-1H-imidazole-5-carboxylate  (cytosol)
   Genes: mgro:FZ046_12955

26. Allantoin Synthetase, EC 4.1.1.-
   5-Hydroxy-2-oxo-4-ureido-2,5-dihydro-1H-imidazole-5-carboxylate + H+ => CO2 + Allantoin  (cytosol)
   Genes: kre:GWK63_04150 or mrh:MycrhN_2180 or mva:Mvan_5276

27. (S)(+)-Allantoin racemase, EC 5.1.99.3
   Allantoin <=> (R)-Allantoin  (cytosol)
   Genes: mphl:MPHLCCUG_00759 or mauu:NCTC10437_01929

28. URATE-OXIDASE-RXN, EC 1.7.3.3
   H2O + O2 + Urate => H2O2 + 5-Hydroxyisourate  (cytosol)
   Genes: mgo:AFA91_32355

29. Hypoxanthine:Nad+ Oxidoreductase, EC 1.17.1.4
   HYXN + H2O + NAD <=> NADH + H+ + XAN  (cytosol)
   Genes: mmi:MMAR_0082 or pey:EE896_19195 or sdv:BN159_1657 or myn:MyAD_10130 or agt:EYD00_23865 or mmi:MMAR_0080 or sdv:BN159_1656 or moc:BB934_32590 or rta:Rta_04760 or mgro:FZ046_20480 or mll:B1R94_23335 or bsu:BSU32510 or gav:C5O27_18905 or mll:B1R94_23345 or mmi:MMAR_0081 or mll:B1R94_23340 or mauu:NCTC10437_01916

30. Xmp:Pyrophosphate Phosphoribosyltransferase, EC 2.4.2.22, 2.4.2.8
   PRPP + XAN => PPi + H+ + XMP  (cytosol)
   Genes: mcb:Mycch_4727

31. Gmp Synthetase, EC 6.3.4.1, 6.3.5.2
   ATP + NH3 + XMP => PPi + AMP + 3 H+ + GMP  (cytosol)
   Genes: myn:MyAD_07405 or rfa:A3L23_01611

32. 5'-AMP nucleotidase, EC 3.1.3.5
   H2O + GMP <=> Guanosine + Phosphate  (cytosol)
   Genes: aja:AJAP_41355 or fpla:A4U99_16375 or avi:Avi_3711 or bde:BDP_1739 or bana:BARAN1_0251

33. Guanosine ribohydrolase, EC 3.2.2.1
   H2O + Guanosine <=> Guanine + beta-D-Ribofuranose  (cytosol)
   Genes: mgro:FZ046_12020

34. Guanine Deaminase, EC 3.5.4.3
   H2O + H+ + Guanine => NH3 + XAN  (cytosol)
   Genes: rop:ROP_36860 or agm:DCE93_10660 or cbb:CLD_3280

35. Xanthosine:Orthophosphate Ribosyltransferase, EC 2.4.2.-, 2.4.2.1
   XAN + Ribose 1-phosphate => Phosphate + Xanthosine  (cytosol)
   Genes: mkm:Mkms_1261 or myn:MyAD_05910

36. Diphosphate 5-Phospho-Alpha-D-Ribosyltransferase, EC 2.4.2.22, 2.4.2.7, 2.4.2.8
   PRPP + Guanine => PPi + H+ + GMP  (cytosol)
   Genes: mcb:Mycch_4727 or syf:Synpcc7942_2454 or myn:MyAD_12330

37. Guanylate Kinase, EC 2.7.4.8
   ATP + H+ + GMP <=> ADP + GDP  (cytosol)
   Genes: plan:A1s21148_03735 or myn:MyAD_12730

38. Deoxyguanosine:orthophosphate ribosyltransferase, EC 2.4.2.1, 2.4.2.4
   Guanine + deoxyribose-1-phosphate => Phosphate + Deoxyguanosine  (cytosol)
   Genes: mkm:Mkms_1261

39. dGTP triphosphohydrolase, EC 3.1.5.1
   H2O + dGTP <=> Deoxyguanosine + H+ + Triphosphate  (cytosol)
   Genes: myv:G155_19075

40. Purine Nucleoside Phosphorylase, EC 2.4.2.1, 2.4.2.15
   Guanine + Ribose 1-phosphate => Phosphate + Guanosine  (cytosol)
   Genes: mkm:Mkms_1261 or myn:MyAD_05910

41. Inosinase, EC 3.2.2.1, 3.2.2.2
   H2O + Inosine <=> HYXN + beta-D-Ribofuranose  (cytosol)
   Genes: mgro:FZ046_12020

42. Hypoxanthine Phosphoribosyltransferase, EC 2.4.2.8
   PRPP + HYXN => PPi + H+ + IMP  (cytosol)
   Genes: mcb:Mycch_4727

43. 5'-AMP nucleotidase, EC 3.1.3.5, 3.1.3.99
   H2O + IMP <=> Inosine + Phosphate  (cytosol)
   Genes: aja:AJAP_41355 or fpla:A4U99_16375 or avi:Avi_3711 or bde:BDP_1739 or bana:BARAN1_0251

44. Adenosine Deaminase, EC 3.5.4.4
   H2O + H+ + Adenosine <=> NH3 + Inosine  (cytosol)
   Genes: myn:MyAD_07835

45. ADENYLOSUCCINATE-SYNTHASE-RXN, EC 6.3.4.4
   GTP + L-Aspartate + IMP => Adenylosuccinate + Phosphate + GDP + 2 H+  (cytosol)
   Genes: mdx:BTO20_32205

46. Inosine:Phosphate Alpha-D-Ribosyltransferase, EC 2.4.2.1, 2.4.2.15
   HYXN + Ribose 1-phosphate => Phosphate + Inosine  (cytosol)
   Genes: mkm:Mkms_1261 or myn:MyAD_05910

47. Deoxyinosine:orthophosphate ribosyltransferase, EC 2.4.2.1, 2.4.2.4
   HYXN + deoxyribose-1-phosphate => Deoxyinosine + Phosphate  (cytosol)
   Genes: mkm:Mkms_1261

48. Deoxyadenosine Aminohydrolase, EC 3.5.4.4
   H2O + H+ + Deoxyadenosine <=> NH3 + Deoxyinosine  (cytosol)
   Genes: myn:MyAD_07835

49. Adenine aminohydrolase, EC 3.5.4.2
   H2O + H+ + Adenine <=> NH3 + HYXN  (cytosol)
   Genes: gpo:GPOL_c49780 or halr:EFA46_000720

50. N-Ribosyladenine Ribohydrolase, EC 3.2.2.1, 3.2.2.7
   H2O + Adenosine <=> Adenine + beta-D-Ribofuranose  (cytosol)
   Genes: mgro:FZ046_12020

51. ADENPRIBOSYLTRAN-RXN, EC 2.4.2.7, 2.4.2.8
   PRPP + Adenine => PPi + AMP + H+  (cytosol)
   Genes: mcb:Mycch_4727 or syf:Synpcc7942_2454 or myn:MyAD_12330

52. Purine Nucleoside Phosphorylase, EC 2.4.2.1
   Phosphate + Adenosine <=> Adenine + Ribose 1-phosphate  (cytosol)
   Genes: mkm:Mkms_1261 or myn:MyAD_05910

53. Deoxyadenosine:orthophosphate ribosyltransferase, EC 2.4.2.1
   Adenine + deoxyribose-1-phosphate => Phosphate + Deoxyadenosine  (cytosol)
   Genes: mkm:Mkms_1261

54. Amp Phosphoribohydrolase, EC 3.2.2.4
   H2O + AMP <=> alpha-D-Ribose 5-phosphate + Adenine  (cytosol)
   Genes: mej:Q7A_599

55. GMP synthase, EC 6.3.5.2
   H2O + ATP + L-Glutamine + XMP => PPi + AMP + L-Glutamate + 3 H+ + GMP  (cytosol)
   Genes: myn:MyAD_07405 or rfa:A3L23_01611

56. Gtp Diphosphokinase, EC 2.7.6.5
   ATP + GTP <=> Guanosine 5'-triphosphate,3'-diphosphate + AMP + 2 H+  (cytosol)
   Genes: myn:MyAD_12335

57. Guanosine-5'-Triphosphate,3'-Diphosphate Pyrophosphatase, EC 3.6.1.11, 3.6.1.40
   H2O + Guanosine 5'-triphosphate,3'-diphosphate => Phosphate + H+ + Guanosine 3',5'-bis(diphosphate)  (cytosol)
   Genes: mgo:AFA91_13650 or ckp:ckrop_0553 or myn:MyAD_05310

58. Guanosine-3',5'-bis(diphosphate) 3'-pyrophosphohydrolase, EC 3.1.7.2
   Guanosine 3',5'-bis(diphosphate) + H2O => PPi + GDP  (cytosol)
   Genes: myn:MyAD_12335

59. APS:ATP adenylyltransferase, EC 2.7.7.53
   ATP + APS => AppppA + Sulfate + H+  (cytosol)
   Genes: myn:MyAD_12225 or acto:C3V41_07755 or apb:SAR116_1362 or suli:C1J05_04215 or mmal:CKJ54_13250

60. P1,P4-Bis(5'-Adenosyl)-Tetraphosphate Adenylohydrolase, EC 3.6.1.17, 3.6.1.61
   H2O + AppppA <=> ATP + AMP + H+  (cytosol)
   Genes: tco:Theco_2395 or ruk:A4V00_00475

61. ADP:ATP adenylyltransferase, EC 2.7.7.53
   ATP + ADP => Phosphate + H+ + AppppA  (cytosol)
   Genes: myn:MyAD_12225 or acto:C3V41_07755 or apb:SAR116_1362 or suli:C1J05_04215 or mmal:CKJ54_13250

62. 5'-Nucleotidase, EC 3.1.3.5
   H2O + AMP => Adenosine + Phosphate  (cytosol)
   Genes: aja:AJAP_41355 or fpla:A4U99_16375 or avi:Avi_3711 or bde:BDP_1739 or bana:BARAN1_0251

63. ADENOSINE-KINASE-RXN, EC 2.7.1.20, 2.7.1.74
   ATP + Adenosine => ADP + AMP + H+  (cytosol)
   Genes: mdx:BTO20_13410

64. 2'-Deoxyadenosine 5'-monophosphate phosphohydrolase, EC 3.1.3.5
   dAMP + H2O => Deoxyadenosine + Phosphate  (cytosol)
   Genes: aja:AJAP_41355 or fpla:A4U99_16375 or avi:Avi_3711 or bde:BDP_1739 or bana:BARAN1_0251

65. 5-carboxyamino-1-(5-phospho-D-ribosyl)imidazole carboxymutase, EC 5.4.99.18
   5'-Phosphoribosyl-4-carboxy-5-aminoimidazole => 5-phosphoribosyl-5-carboxyaminoimidazole + H+  (cytosol)
   Genes: mauu:NCTC10437_03385 or myn:MyAD_08225

66. GTP:pyruvate 2-O-phosphotransferase, EC 2.7.1.40
   GDP + Phosphoenolpyruvate + H+ <=> Pyruvate + GTP  (cytosol)
   Genes: mgro:FZ046_18925 or mlp:MLM_2537 or mva:Mvan_0632

67. dATP:pyruvate O2-phosphotransferase, EC 2.7.1.40
   dGDP + Phosphoenolpyruvate + H+ <=> dGTP + Pyruvate  (cytosol)
   Genes: mgro:FZ046_18925 or mlp:MLM_2537 or mva:Mvan_0632

68. dATP:pyruvate 2-O-phosphotransferase, EC 2.7.1.40
   dADP + Phosphoenolpyruvate + H+ <=> dATP + Pyruvate  (cytosol)
   Genes: mgro:FZ046_18925 or mlp:MLM_2537 or mva:Mvan_0632

69. Dadp Phosphotransferase, EC 2.7.4.6
   ATP + dADP <=> ADP + dATP  (cytosol)
   Genes: myn:MyAD_18805 or ton:TON_0951

70. Dgdp Phosphotransferase, EC 2.7.4.6
   ATP + dGDP <=> ADP + dGTP  (cytosol)
   Genes: myn:MyAD_18805 or ton:TON_0951

71. 2'-Deoxyguanosine 5'-triphosphate diphosphohydrolase, EC 3.6.1.-, 3.6.1.19
   H2O + dGTP => PPi + 2 H+ + dGMP  (cytosol)
   Genes: myn:MyAD_19620 or gct:GC56T3_0826 or msm:MSMEG_5422

72. 2'-Deoxyguanosine 5'-monophosphate phosphohydrolase, EC 3.1.3.5
   dGMP + H2O => Deoxyguanosine + Phosphate  (cytosol)
   Genes: aja:AJAP_41355 or fpla:A4U99_16375 or avi:Avi_3711 or bde:BDP_1739 or bana:BARAN1_0251

73. Dgmp Phosphotransferase, EC 2.7.4.12, 2.7.4.8
   ATP + H+ + dGMP <=> ADP + dGDP  (cytosol)
   Genes: plan:A1s21148_03735 or myn:MyAD_12730

74. 2'-Deoxyguanosine 5'-diphosphate:oxidized-thioredoxin, EC 1.17.4.1
   GDP + trdrd <=> H2O + dGDP + trdox  (cytosol)
   Genes: mft:XA26_22870 or mft:XA26_22670 or pzi:CWO85_01355 or mkr:MKOR_38700

75. 2'-Deoxyadenosine 5'-diphosphate:oxidized-thioredoxin, EC 1.17.4.1
   ADP + trdrd <=> H2O + dADP + trdox  (cytosol)
   Genes: mft:XA26_22870 or mft:XA26_22670 or pzi:CWO85_01355 or mkr:MKOR_38700

76. Atp:Damp Phosphotransferase, EC 2.7.4.11, 2.7.4.3
   ATP + H+ + dAMP <=> ADP + dADP  (cytosol)
   Genes: myn:MyAD_06805

77. ATP:IDP phosphotransferase, EC 2.7.4.6
   IDP + ATP <=> ITP + ADP  (cytosol)
   Genes: myn:MyAD_18805 or ton:TON_0951

78. Inosine 5'-triphosphate pyrophosphohydrolase, EC 3.6.1.-, 3.6.1.19, 3.6.1.8
   H2O + ITP => PPi + 2 H+ + IMP  (cytosol)
   Genes: myn:MyAD_19620 or gct:GC56T3_0826 or msm:MSMEG_5422

79. ATP:ADP phosphatransferase
   =>
   Genes: myn:MyAD_18805 or ton:TON_0951 Closed in the default model.

80. Gdp Phosphotransferase, EC 2.7.4.6
   ATP + GDP <=> ADP + GTP  (cytosol)
   Genes: myn:MyAD_18805 or ton:TON_0951

81. Atp:Didp Phosphotransferase, EC 2.7.4.6
   dIDP + ATP <=> dITP + ADP  (cytosol)
   Genes: myn:MyAD_18805 or ton:TON_0951

82. 2'-Deoxyinosine-5'-triphosphate pyrophosphohydrolase, EC 3.6.1.-, 3.6.1.19
   H2O + dITP => dIMP + PPi + 2 H+  (cytosol)
   Genes: myn:MyAD_19620 or gct:GC56T3_0826 or msm:MSMEG_5422

83. 1-(5'-Phosphoribosyl)-5-Amino-4-Imidazolecarboxamide:Pyrophosphate Phosphoribosyltransferase, EC 2.4.2.7
   5-Amino-4-imidazolecarboxyamide + PRPP => AICAR + PPi + H+  (cytosol)
   Genes: syf:Synpcc7942_2454 or myn:MyAD_12330

84. GTP diphosphohydrolase (diphosphate-forming), EC 3.6.1.19, 3.6.1.8
   H2O + GTP => PPi + 2 H+ + GMP  (cytosol)
   Genes: myn:MyAD_19620 or gct:GC56T3_0826 or msm:MSMEG_5422

85. P1,P4-Bis(5'-nucleosyl)-tetraphosphate nucleotidohydrolase, EC 3.6.1.17
   XppppX + H2O => H+ + XMP + XTP  (cytosol)
   Genes: ruk:A4V00_00475

86. XTP pyrophosphohydrolase, EC 3.6.1.-, 3.6.1.19, 3.6.1.66
   XTP + H2O => PPi + 2 H+ + XMP  (cytosol)
   Genes: myn:MyAD_19620 or gct:GC56T3_0826 or msm:MSMEG_5422

87. Bis(5'-Nucleosyl)-Tetraphosphatase (Asymmetrical), EC 3.6.1.17
   GppppG + H2O => GTP + H+ + GMP  (cytosol)
   Genes: ruk:A4V00_00475

88. Adenylokinase, EC 2.7.4.3
   ATP + AMP + H+ <=> 2 ADP  (cytosol)
   Genes: myn:MyAD_06805

89. Glutamine Ribosylpyrophosphate 5-Phosphate Amidotransferase, EC 2.4.2.14
   H2O + L-Glutamine + PRPP => PPi + L-Glutamate + H+ + 5-Phosphoribosylamine  (cytosol)
   Genes: myn:MyAD_23190

90. Phosphoribosylglycinamide Synthetase, EC 6.3.4.13
   5-Phosphoribosylamine + ATP + Glycine => ADP + Phosphate + H+ + GAR  (cytosol)
   Genes: mtw:CQW49_04980 or myn:MyAD_23350